Gut microbiome atlas model msp_1577: One carbon pool by folate
Organism: unclassified Clostridiales 5 (metagenomic species pangenome msp_1577)
11 reactions.
The model file names no subsystems; reactions are grouped by the subsystem or pathway that their identifiers have in BiGG, VMH, KEGG or MetaCyc, so a group may be only a fragment of its pathway.

1. 5,6,7,8-Tetrahydrofolate:NAD+ oxidoreductase (rxn00684), EC 1.5.1.3
   NADH + H+ + Dihydrofolate -> NAD + Tetrahydrofolate  (cytosol)

2. Formate:tetrahydrofolate ligase (ADP-forming) (rxn00690), EC 3.5.4.9, 6.3.4.3
   ATP + Formate + Tetrahydrofolate -> ADP + Phosphate + 10-Formyltetrahydrofolate  (cytosol)

3. dihydrofolate reductase (rxn12649), EC 1.5.1.3
   2 NADP + Tetrahydrofolate -> 2 NADPH + 2 H+ + Folate  (cytosol)

4. 5,6,7,8-Tetrahydrofolate:NAD+ oxidoreductase (rxn14120), EC 1.5.1.3
   2 NAD + Tetrahydrofolate <-> 2 NADH + 2 H+ + Folate  (cytosol)

5. 5,6,7,8-Tetrahydrofolate:NADP+ oxidoreductase (rxn00686), EC 1.5.1.3
   NADPH + H+ + Dihydrofolate -> NADP + Tetrahydrofolate  (cytosol)

6. 5-methyltetrahydrofolate:NADP+ oxidoreductase (rxn00910), EC 1.5.1.20, 1.7.99.5
   NADPH + H+ + 5-10-Methylenetetrahydrofolate -> NADP + 5-Methyltetrahydrofolate  (cytosol)

7. Dihydrofolate:NAD+ oxidoreductase (rxn01601), EC 1.5.1.3
   NAD + Dihydrofolate -> NADH + H+ + Folate  (cytosol)

8. Dihydrofolate:NADP+ oxidoreductase (rxn01602), EC 1.5.1.3
   NADP + Dihydrofolate -> NADPH + H+ + Folate  (cytosol)

9. 5-Formyltetrahydrofolate cyclo-ligase (ADP-forming) (rxn01653), EC 6.3.3.2
   ATP + 5-Formyltetrahydrofolate -> ADP + Phosphate + 5-10-Methenyltetrahydrofolate  (cytosol)

10. rxn03005, EC 2.1.2.2
   H2O + 5-10-Methenyltetrahydrofolate + GAR -> 2 H+ + Tetrahydrofolate + N-Formyl-GAR  (cytosol)

11. 5-methyltetrahydrofolate:NAD+ oxidoreductase (rxn04954), EC 1.5.1.20
   NADH + H+ + 5-10-Methylenetetrahydrofolate -> NAD + 5-Methyltetrahydrofolate  (cytosol)